Organism: Sus scrofa
Source: Rat Genome Database Pathway Ontology annotations
Evidence codes: ISO sequence orthology

Genes annotated directly: ISO from SMPDB (30):
ABAT ACAA2 ACAD8 ACADM ACADS ACADSB ACAT1 ALDH2 ALDH6A1 AOX1 AUH BCAT1 BCKDHA BCKDHB DBT DLD ECHS1 HIBADH HIBCH HMGCL HMGCS2 HSD17B10 IVD MCCC1 MCCC2
MCEE MMUT OXCT1 PCCA PCCB

Pathway: 3-methylglutaconic aciduria type 3 pathway
A syndrome consisting of early-onset bilateral optic atrophy associated with later-onset spasticity and cognitive deficit.
Identifier: PW:0002275
Synonyms: 3-methylglutaconic aciduria type III pathway; autosomal recessive optic atrophy plus syndrome pathway; autosomal recessive optic atrophy type 3 pathway; Costeff optic atrophy syndrome pathway; Costeff syndrome pathway; infantile optic atrophy with chorea and spastic paraplegia pathway
Parent terms: is a neurological disorder pathway; is a inborn error of metabolism pathway; is a movement disorder pathway
